Histidine metabolism - Corynebacterium bovis
KEGG pathway cbov00340
Organism: Corynebacterium bovis (Prokaryotes > Bacteria > Actinomycetota > Corynebacterium)
Projected from a reference pathway through KEGG orthologs, so not all of it need apply to this organism.
Only part of this genome's gene assignments is listed here.
Class: Metabolism > Amino acid metabolism

## Histidine biosynthesis, PRPP => histidine (module M00026, partly present)
1. 5-Phospho-alpha-D-ribose 1-diphosphate <=> 1-(5-Phospho-D-ribosyl)-ATP. 1-(5-Phospho-D-ribosyl)-ATP + Diphosphate <=> ATP + 5-Phospho-alpha-D-ribose 1-diphosphate (R01071, EC 2.4.2.17). Catalysed by ATP phosphoribosyltransferase: hisG (CBOVI_05690).
2. 1-(5-Phospho-D-ribosyl)-ATP => Phosphoribosyl-AMP. Reaction R04035.
3. Phosphoribosyl-AMP => 5-(5-Phospho-D-ribosylaminoformimino)-1-(5-phosphoribosyl)-imidazole-4-carboxamide. Phosphoribosyl-AMP + H2O <=> 5-(5-Phospho-D-ribosylaminoformimino)-1-(5-phosphoribosyl)-imidazole-4-carboxamide (R04037, EC 3.5.4.19). Catalysed by phosphoribosyl-AMP cyclohydrolase: CBOVI_06425.
4. 5-(5-Phospho-D-ribosylaminoformimino)-1-(5-phosphoribosyl)-imidazole-4-carboxamide <=> N-(5'-Phospho-D-1'-ribulosylformimino)-5-amino-1-(5''-phospho-D-ribosyl)-4-imidazolecarboxamide (R04640, EC 5.3.1.16). Catalysed by phosphoribosyl isomerase A: priA2 (CBOVI_06440).
5. N-(5'-Phospho-D-1'-ribulosylformimino)-5-amino-1-(5''-phospho-D-ribosyl)-4-imidazolecarboxamide => D-erythro-1-(Imidazol-4-yl)glycerol 3-phosphate. N-(5'-Phospho-D-1'-ribulosylformimino)-5-amino-1-(5''-phospho-D-ribosyl)-4-imidazolecarboxamide + L-Glutamine <=> D-erythro-1-(Imidazol-4-yl)glycerol 3-phosphate + 1-(5'-Phosphoribosyl)-5-amino-4-imidazolecarboxamide + L-Glutamate (R04558, EC 4.3.2.10). Catalysed by imidazole glycerol-phosphate synthase subunit HisF: hisF (CBOVI_06430); imidazole glycerol-phosphate synthase subunit HisH: hisH (CBOVI_06445).
6. D-erythro-1-(Imidazol-4-yl)glycerol 3-phosphate => 3-(Imidazol-4-yl)-2-oxopropyl phosphate. D-erythro-1-(Imidazol-4-yl)glycerol 3-phosphate <=> 3-(Imidazol-4-yl)-2-oxopropyl phosphate + H2O (R03457, EC 4.2.1.19). Catalysed by imidazoleglycerol-phosphate dehydratase: hisB (CBOVI_06455).
7. 3-(Imidazol-4-yl)-2-oxopropyl phosphate <=> L-Histidinol phosphate. L-Histidinol phosphate + 2-Oxoglutarate <=> 3-(Imidazol-4-yl)-2-oxopropyl phosphate + L-Glutamate (R03243, EC 2.6.1.9). Catalysed by histidinol-phosphate aminotransferase: pat (CBOVI_00945), hisC (CBOVI_06460).
8. L-Histidinol phosphate => L-Histidinol. L-Histidinol phosphate + H2O <=> L-Histidinol + Orthophosphate (R03013, EC 3.1.3.15). Catalysed by histidinol-phosphatase: hisN (CBOVI_08060).
9. L-Histidinol => L-Histidinal. L-Histidinol + NAD+ <=> L-Histidinal + NADH + H+ (R03012, EC 1.1.1.23). Catalysed by histidinol dehydrogenase: hisD (CBOVI_06465).
10. L-Histidinal => L-Histidine. L-Histidinal + H2O + NAD+ <=> L-Histidine + NADH + H+ (R01163, EC 1.1.1.23). Catalysed by histidinol dehydrogenase: hisD.
